Organism: Manihot esculenta
Source: PlantRegMap
Method: promoter motif matches that lie in conserved elements or pass the FunTFBS conservation filter

Targets with a functional binding site (FunTFBS) (3):
Manes.08G012800, Manes.12G139500, Manes.18G037200

Targets with a motif in a conserved element (82):
Manes.01G001400, Manes.01G027800, Manes.01G045500, Manes.01G055900, Manes.01G113100, Manes.01G117700, Manes.01G185500, Manes.01G228600, Manes.02G020100, Manes.02G039900, Manes.02G062900, Manes.02G087900, Manes.02G144400, Manes.02G182800, Manes.02G216600, Manes.03G008900, Manes.03G011100, Manes.03G035000, Manes.03G049100, Manes.03G060400, Manes.03G086500, Manes.03G115700, Manes.03G133300, Manes.04G020900, Manes.04G086700,
Manes.04G118400, Manes.04G135000, Manes.04G148800, Manes.05G009000, Manes.05G064300, Manes.05G099600, Manes.05G151200, Manes.05G166600, Manes.05G195200, Manes.06G011700, Manes.06G050200, Manes.06G050300, Manes.06G057000, Manes.06G065000, Manes.06G066400, Manes.06G093400, Manes.06G100800, Manes.06G154200, Manes.06G166400, Manes.07G037500, Manes.07G111100, Manes.07G133500, Manes.08G031700, Manes.08G031800, Manes.08G171100,
Manes.09G070500, Manes.09G143500, Manes.09G145600, Manes.10G021200, Manes.11G057200, Manes.11G077900, Manes.11G078500, Manes.11G086600, Manes.11G104900, Manes.11G136900, Manes.11G137600, Manes.11G145900, Manes.12G026300, Manes.12G064800, Manes.12G156000, Manes.13G104200, Manes.14G008500, Manes.14G058400, Manes.14G110100, Manes.14G128700, Manes.15G024300, Manes.15G028200, Manes.15G032200, Manes.15G069900, Manes.15G157800,
Manes.16G025900, Manes.16G026000, Manes.16G047000, Manes.16G086200, Manes.16G095300, Manes.18G029100, Manes.18G119400

Regulon: Manes.08G089700 targets
